A KEGG organism pathway
Organism: Mustela nigripes (black-footed ferret) (Eukaryotes > Animals > Mammals > Carnivora)
Projected from a reference pathway through KEGG orthologs, so not all of it need apply to this organism.

Reaction sequence 1
1) Palmitoyl-CoA => trans-Hexadec-2-enoyl-CoA. Palmitoyl-CoA + FAD <=> trans-Hexadec-2-enoyl-CoA + FADH2 (R01279, EC 1.3.3.6, 1.3.8.7, 1.3.8.8, 1.3.8.9). Catalysed by acyl-CoA oxidase: ACOX1 (132003806), ACOX3 (132004037); acyl-CoA dehydrogenase: ACADM (132001027); long-chain-acyl-CoA dehydrogenase: ACADL (132012863); very long chain acyl-CoA dehydrogenase: ACADVL (132003338).
2) trans-Hexadec-2-enoyl-CoA <=> (S)-3-Hydroxyhexadecanoyl-CoA. (S)-3-Hydroxyhexadecanoyl-CoA <=> trans-Hexadec-2-enoyl-CoA + H2O (R04738, EC 4.2.1.17). Catalysed by enoyl-CoA hydratase: ECHS1 (132016909); enoyl-CoA hydratase / 3-hydroxyacyl-CoA dehydrogenase / 3,2-trans-enoyl-CoA isomerase: EHHADH (132011971); enoyl-CoA hydratase / long-chain 3-hydroxyacyl-CoA dehydrogenase: HADHA (132021198).
3) (S)-3-Hydroxyhexadecanoyl-CoA <=> 3-Oxopalmitoyl-CoA. (S)-3-Hydroxyhexadecanoyl-CoA + NAD+ <=> 3-Oxopalmitoyl-CoA + NADH + H+ (R04737, EC 1.1.1.211, 1.1.1.35). Catalysed by 3-hydroxyacyl-CoA dehydrogenase: HADH (132001993); enoyl-CoA hydratase / 3-hydroxyacyl-CoA dehydrogenase / 3,2-trans-enoyl-CoA isomerase: EHHADH; enoyl-CoA hydratase / long-chain 3-hydroxyacyl-CoA dehydrogenase: HADHA.
4) 3-Oxopalmitoyl-CoA <=> Tetradecanoyl-CoA + Acetyl-CoA. Tetradecanoyl-CoA + Acetyl-CoA <=> CoA + 3-Oxopalmitoyl-CoA (R03991, EC 2.3.1.16). Catalysed by acetyl-CoA acyltransferase 2: ACAA2 (132023620); acetyl-CoA acyltransferase: HADHB (132021199); acetyl-CoA acyltransferase 1: ACAA1 (132011661).
5) Tetradecanoyl-CoA => trans-Tetradec-2-enoyl-CoA. Tetradecanoyl-CoA + FAD <=> trans-Tetradec-2-enoyl-CoA + FADH2 (R03990, EC 1.3.3.6, 1.3.8.7, 1.3.8.8, 1.3.8.9). Catalysed by acyl-CoA oxidase: ACOX1, ACOX3; acyl-CoA dehydrogenase: ACADM; long-chain-acyl-CoA dehydrogenase: ACADL; very long chain acyl-CoA dehydrogenase: ACADVL.
6) trans-Tetradec-2-enoyl-CoA <=> (S)-3-Hydroxytetradecanoyl-CoA. (S)-3-Hydroxytetradecanoyl-CoA <=> trans-Tetradec-2-enoyl-CoA + H2O (R04740, EC 4.2.1.17). Catalysed by enoyl-CoA hydratase: ECHS1; enoyl-CoA hydratase / 3-hydroxyacyl-CoA dehydrogenase / 3,2-trans-enoyl-CoA isomerase: EHHADH; enoyl-CoA hydratase / long-chain 3-hydroxyacyl-CoA dehydrogenase: HADHA.
7) (S)-3-Hydroxytetradecanoyl-CoA <=> 3-Oxotetradecanoyl-CoA. (S)-3-Hydroxytetradecanoyl-CoA + NAD+ <=> 3-Oxotetradecanoyl-CoA + NADH (R04739, EC 1.1.1.211, 1.1.1.35). Catalysed by 3-hydroxyacyl-CoA dehydrogenase: HADH; enoyl-CoA hydratase / 3-hydroxyacyl-CoA dehydrogenase / 3,2-trans-enoyl-CoA isomerase: EHHADH; enoyl-CoA hydratase / long-chain 3-hydroxyacyl-CoA dehydrogenase: HADHA.
8) 3-Oxotetradecanoyl-CoA <=> Lauroyl-CoA + Acetyl-CoA. Lauroyl-CoA + Acetyl-CoA <=> CoA + 3-Oxotetradecanoyl-CoA (R03858, EC 2.3.1.16). Catalysed by acetyl-CoA acyltransferase 2: ACAA2; acetyl-CoA acyltransferase: HADHB; acetyl-CoA acyltransferase 1: ACAA1.
9) Lauroyl-CoA => 2-trans-Dodecenoyl-CoA. Lauroyl-CoA + FAD <=> 2-trans-Dodecenoyl-CoA + FADH2 (R03857, EC 1.3.3.6, 1.3.8.7, 1.3.8.8). Catalysed by acyl-CoA oxidase: ACOX1, ACOX3; acyl-CoA dehydrogenase: ACADM; long-chain-acyl-CoA dehydrogenase: ACADL.
10) 2-trans-Dodecenoyl-CoA <=> (S)-3-Hydroxydodecanoyl-CoA. (S)-3-Hydroxydodecanoyl-CoA <=> 2-trans-Dodecenoyl-CoA + H2O (R04170, EC 4.2.1.17). Catalysed by enoyl-CoA hydratase: ECHS1; enoyl-CoA hydratase / 3-hydroxyacyl-CoA dehydrogenase / 3,2-trans-enoyl-CoA isomerase: EHHADH; enoyl-CoA hydratase / long-chain 3-hydroxyacyl-CoA dehydrogenase: HADHA.
11) (S)-3-Hydroxydodecanoyl-CoA <=> 3-Oxododecanoyl-CoA. (S)-3-Hydroxydodecanoyl-CoA + NAD+ <=> 3-Oxododecanoyl-CoA + NADH + H+ (R04741, EC 1.1.1.211, 1.1.1.35). Catalysed by 3-hydroxyacyl-CoA dehydrogenase: HADH; enoyl-CoA hydratase / 3-hydroxyacyl-CoA dehydrogenase / 3,2-trans-enoyl-CoA isomerase: EHHADH; enoyl-CoA hydratase / long-chain 3-hydroxyacyl-CoA dehydrogenase: HADHA.
12) 3-Oxododecanoyl-CoA <=> Decanoyl-CoA + Acetyl-CoA. Decanoyl-CoA + Acetyl-CoA <=> CoA + 3-Oxododecanoyl-CoA (R04742, EC 2.3.1.16). Catalysed by acetyl-CoA acyltransferase 2: ACAA2; acetyl-CoA acyltransferase: HADHB; acetyl-CoA acyltransferase 1: ACAA1.
13) Decanoyl-CoA => trans-Dec-2-enoyl-CoA. Decanoyl-CoA + FAD <=> trans-Dec-2-enoyl-CoA + FADH2 (R04754, EC 1.3.3.6, 1.3.8.7, 1.3.8.8). Catalysed by acyl-CoA oxidase: ACOX1, ACOX3; acyl-CoA dehydrogenase: ACADM; long-chain-acyl-CoA dehydrogenase: ACADL.
14) trans-Dec-2-enoyl-CoA <=> (S)-Hydroxydecanoyl-CoA. (S)-Hydroxydecanoyl-CoA <=> trans-Dec-2-enoyl-CoA + H2O (R04744, EC 4.2.1.17). Catalysed by enoyl-CoA hydratase: ECHS1; enoyl-CoA hydratase / 3-hydroxyacyl-CoA dehydrogenase / 3,2-trans-enoyl-CoA isomerase: EHHADH; enoyl-CoA hydratase / long-chain 3-hydroxyacyl-CoA dehydrogenase: HADHA.
15) (S)-Hydroxydecanoyl-CoA <=> 3-Oxodecanoyl-CoA. (S)-Hydroxydecanoyl-CoA + NAD+ <=> 3-Oxodecanoyl-CoA + NADH + H+ (R04743, EC 1.1.1.211, 1.1.1.35). Catalysed by 3-hydroxyacyl-CoA dehydrogenase: HADH; enoyl-CoA hydratase / 3-hydroxyacyl-CoA dehydrogenase / 3,2-trans-enoyl-CoA isomerase: EHHADH; enoyl-CoA hydratase / long-chain 3-hydroxyacyl-CoA dehydrogenase: HADHA.
16) 3-Oxodecanoyl-CoA <=> Octanoyl-CoA + Acetyl-CoA. Octanoyl-CoA + Acetyl-CoA <=> CoA + 3-Oxodecanoyl-CoA (R03778, EC 2.3.1.16). Catalysed by acetyl-CoA acyltransferase 2: ACAA2; acetyl-CoA acyltransferase: HADHB; acetyl-CoA acyltransferase 1: ACAA1.
17) Octanoyl-CoA => trans-Oct-2-enoyl-CoA. Octanoyl-CoA + FAD <=> trans-Oct-2-enoyl-CoA + FADH2 (R03777, EC 1.3.3.6, 1.3.8.7, 1.3.8.8). Catalysed by acyl-CoA oxidase: ACOX1, ACOX3; acyl-CoA dehydrogenase: ACADM; long-chain-acyl-CoA dehydrogenase: ACADL.
18) trans-Oct-2-enoyl-CoA <=> (S)-3-Hydroxyoctanoyl-CoA. (S)-3-Hydroxyoctanoyl-CoA <=> trans-Oct-2-enoyl-CoA + H2O (R04746, EC 4.2.1.17). Catalysed by enoyl-CoA hydratase: ECHS1; enoyl-CoA hydratase / 3-hydroxyacyl-CoA dehydrogenase / 3,2-trans-enoyl-CoA isomerase: EHHADH; enoyl-CoA hydratase / long-chain 3-hydroxyacyl-CoA dehydrogenase: HADHA.
19) (S)-3-Hydroxyoctanoyl-CoA <=> 3-Oxooctanoyl-CoA. (S)-3-Hydroxyoctanoyl-CoA + NAD+ <=> 3-Oxooctanoyl-CoA + NADH + H+ (R04745, EC 1.1.1.211, 1.1.1.35). Catalysed by 3-hydroxyacyl-CoA dehydrogenase: HADH; enoyl-CoA hydratase / 3-hydroxyacyl-CoA dehydrogenase / 3,2-trans-enoyl-CoA isomerase: EHHADH; enoyl-CoA hydratase / long-chain 3-hydroxyacyl-CoA dehydrogenase: HADHA.
20) 3-Oxooctanoyl-CoA <=> Hexanoyl-CoA + Acetyl-CoA. Hexanoyl-CoA + Acetyl-CoA <=> CoA + 3-Oxooctanoyl-CoA (R04747, EC 2.3.1.16). Catalysed by acetyl-CoA acyltransferase 2: ACAA2; acetyl-CoA acyltransferase: HADHB; acetyl-CoA acyltransferase 1: ACAA1.
21) Hexanoyl-CoA => trans-Hex-2-enoyl-CoA. Hexanoyl-CoA + FAD <=> trans-Hex-2-enoyl-CoA + FADH2 (R04751, EC 1.3.3.6, 1.3.8.1, 1.3.8.5, 1.3.8.7, 1.3.8.8). Catalysed by acyl-CoA oxidase: ACOX1, ACOX3; butyryl-CoA dehydrogenase: ACADS (132023240); acyl-CoA dehydrogenase: ACADM; long-chain-acyl-CoA dehydrogenase: ACADL; short-chain 2-methylacyl-CoA dehydrogenase: ACADSB (132016848).
22) trans-Hex-2-enoyl-CoA <=> (S)-Hydroxyhexanoyl-CoA. (S)-Hydroxyhexanoyl-CoA <=> trans-Hex-2-enoyl-CoA + H2O (R04749, EC 4.2.1.17). Catalysed by enoyl-CoA hydratase: ECHS1; enoyl-CoA hydratase / 3-hydroxyacyl-CoA dehydrogenase / 3,2-trans-enoyl-CoA isomerase: EHHADH; enoyl-CoA hydratase / long-chain 3-hydroxyacyl-CoA dehydrogenase: HADHA.
23) (S)-Hydroxyhexanoyl-CoA <=> 3-Oxohexanoyl-CoA. (S)-Hydroxyhexanoyl-CoA + NAD+ <=> 3-Oxohexanoyl-CoA + NADH + H+ (R04748, EC 1.1.1.211, 1.1.1.35). Catalysed by 3-hydroxyacyl-CoA dehydrogenase: HADH; enoyl-CoA hydratase / 3-hydroxyacyl-CoA dehydrogenase / 3,2-trans-enoyl-CoA isomerase: EHHADH; enoyl-CoA hydratase / long-chain 3-hydroxyacyl-CoA dehydrogenase: HADHA.
24) 3-Oxohexanoyl-CoA <=> Butanoyl-CoA + Acetyl-CoA. Acetyl-CoA + Butanoyl-CoA <=> CoA + 3-Oxohexanoyl-CoA (R01177, EC 2.3.1.16, 2.3.1.9). Catalysed by acetyl-CoA C-acetyltransferase: ACAT2 (132018438), ACAT1 (132028741); acetyl-CoA acyltransferase 2: ACAA2; acetyl-CoA acyltransferase: HADHB; acetyl-CoA acyltransferase 1: ACAA1.
25) Butanoyl-CoA => Crotonoyl-CoA. Butanoyl-CoA + FAD <=> FADH2 + Crotonoyl-CoA (R01175, EC 1.3.3.6, 1.3.8.1, 1.3.8.7). Catalysed by acyl-CoA oxidase: ACOX1, ACOX3; butyryl-CoA dehydrogenase: ACADS; acyl-CoA dehydrogenase: ACADM; short-chain 2-methylacyl-CoA dehydrogenase: ACADSB.
26) Crotonoyl-CoA <=> (S)-3-Hydroxybutanoyl-CoA. (S)-3-Hydroxybutanoyl-CoA <=> Crotonoyl-CoA + H2O (R03026, EC 4.2.1.17). Catalysed by enoyl-CoA hydratase: ECHS1; enoyl-CoA hydratase / 3-hydroxyacyl-CoA dehydrogenase / 3,2-trans-enoyl-CoA isomerase: EHHADH; enoyl-CoA hydratase / long-chain 3-hydroxyacyl-CoA dehydrogenase: HADHA.
27) (S)-3-Hydroxybutanoyl-CoA <=> Acetoacetyl-CoA. (S)-3-Hydroxybutanoyl-CoA + NAD+ <=> Acetoacetyl-CoA + NADH + H+ (R01975, EC 1.1.1.35). Catalysed by 3-hydroxyacyl-CoA dehydrogenase: HADH; enoyl-CoA hydratase / 3-hydroxyacyl-CoA dehydrogenase / 3,2-trans-enoyl-CoA isomerase: EHHADH.
28) Acetoacetyl-CoA <=> Acetyl-CoA. 2 Acetyl-CoA <=> CoA + Acetoacetyl-CoA (R00238, EC 2.3.1.16, 2.3.1.9). Catalysed by acetyl-CoA C-acetyltransferase: ACAT2, ACAT1; acetyl-CoA acyltransferase 2: ACAA2; acetyl-CoA acyltransferase: HADHB; acetyl-CoA acyltransferase 1: ACAA1.

Further reactions
- Hexadecanoic acid <=> Palmitoyl-CoA. ATP + Hexadecanoic acid + CoA <=> AMP + Palmitoyl-CoA + Diphosphate (R01280, EC 6.2.1.3). Catalysed by long-chain-fatty-acid---CoA ligase: ACSL1 (132006511), ACSL4 (132007761), ACSL3 (132013595), ACSL5 (132016782), ACSL6 (132028492); long-chain-fatty-acid---CoA ligase: ACSBG1 (131998951), 132009591.
- L-Palmitoylcarnitine => Palmitoyl-CoA. Palmitoyl-CoA + L-Carnitine <=> CoA + L-Palmitoylcarnitine (R01923, EC 2.3.1.21). Catalysed by carnitine O-palmitoyltransferase 1, liver isoform: CPT1A (132017587); carnitine O-palmitoyltransferase 2: CPT2 (132000891); carnitine O-palmitoyltransferase 1, muscle isoform: CPT1B (132019068); carnitine O-palmitoyltransferase 1, brain isoform: CPT1C (132004879).
- Glutaryl-CoA => Crotonoyl-CoA. Glutaryl-CoA + FAD <=> FADH2 + Crotonoyl-CoA + CO2 (R02487, EC 1.3.8.6). Catalysed by glutaryl-CoA dehydrogenase: GCDH (132011039).
- cis,cis-3,6-Dodecadienoyl-CoA <=> trans,cis-Lauro-2,6-dienoyl-CoA (R04756, EC 5.3.3.8). Catalysed by enoyl-CoA hydratase / 3-hydroxyacyl-CoA dehydrogenase / 3,2-trans-enoyl-CoA isomerase: EHHADH; Delta3-Delta2-enoyl-CoA isomerase: ECI1 (132027011); Delta3-Delta2-enoyl-CoA isomerase: ECI2 (132017575).
- Primary alcohol <=> Aldehyde. Primary alcohol + NAD+ <=> Aldehyde + NADH + H+ (R00623, EC 1.1.1.1). Catalysed by S-(hydroxymethyl)glutathione dehydrogenase / alcohol dehydrogenase: ADH5 (132001609); alcohol dehydrogenase 1/7: 132001632; alcohol dehydrogenase 6: ADH6 (132014067); alcohol dehydrogenase 4: ADH4 (132001623).
- Aldehyde <=> Fatty acid. Aldehyde + NAD+ + H2O <=> Fatty acid + NADH + H+ (R00631, EC 1.2.1.3). Catalysed by aldehyde dehydrogenase (NAD+): ALDH3A2 (132003803), ALDH16A1 (132005676), ALDH2 (132023163), ALDH1B1 (132024587); aldehyde dehydrogenase family 9 member A1: ALDH9A1 (132025732); aldehyde dehydrogenase family 7 member A1: ALDH7A1 (132028862).
- Fatty acid => omega-Hydroxy fatty acid. Fatty acid + Oxygen + [Reduced NADPH---hemoprotein reductase] <=> omega-Hydroxy fatty acid + [Oxidized NADPH---hemoprotein reductase] + H2O (R01348, EC 1.14.14.80). Catalysed by long-chain fatty acid omega-monooxygenase: 132001986; long-chain fatty acid omega-monooxygenase: 132000827.

Name of this pathway: Fatty acid degradation - Mustela nigripes (black-footed ferret)
KEGG pathway mnp00071
Class: Metabolism > Lipid metabolism

Modules complete in this genome
- beta-Oxidation, acyl-CoA synthesis (M00086)
- beta-Oxidation (M00087)
